Pathway: Basal transcription factors - Apium graveolens (celery)
KEGG pathway agrv03022
Organism: Apium graveolens (celery) (Eukaryotes > Plants > Eudicots > Parsley family)
Genes are placed on KEGG's reference pathway by orthology. The organism may not use every step.
Only part of this genome's gene assignments is listed here.
Class: Genetic Information Processing > Transcription

Genes:
* 141717953: cyclin-dependent kinase 7 [K02202; EC 2.7.11.22, 2.7.11.23]
* 141717031: TATA-box-binding protein-like [K03120]
* 141686636: transcription initiation factor TFIID subunit 13-like [K03127]
* 141682682: transcription initiation factor TFIID subunit 2 [K03128]
* 141690309: transcription initiation factor TFIID subunit 5 [K03130]
* 141663703: transcription initiation factor TFIID subunit 11 [K03135]
* 141723570: transcription initiation factor TFIIF subunit alpha [K03138]
* 141721210: transcription initiation factor TFIIF subunit beta [K03139; EC 5.6.2.-]
* 141708467: transcription initiation factor TFIIH subunit 1 [K03141]
* 141692677: transcription initiation factor TFIIH subunit 2 [K03142]
* 141692703: transcription initiation factor TFIIH subunit 4 [K03144]
* 141682569: cyclin H [K06634]
* 141684053: DNA excision repair protein ERCC-2 [K10844; EC 5.6.2.3]
